A KEGG organism pathway
Organism: Podospora pseudopauciseta (Eukaryotes > Fungi > Ascomycetes > Sordariomycetes)
Derived from the reference map by orthology, which does not show that the pathway is active here.
Only part of this genome's gene assignments is listed here.

## Genes
MDL1 (QC763_209660): ATP-binding cassette, subfamily B (MDR/TAP), member 10 [K05657]
QC763_109440: hypothetical protein [K05658; EC 7.6.2.2]
QC763_311220: hypothetical protein [K05658; EC 7.6.2.2]
QC763_707770: uncharacterized protein [K05658; EC 7.6.2.2]
ATM1 (QC763_507360): ATP-binding cassette, subfamily B (MDR/TAP), member 7 [K05662]
YCF1_2 (QC763_0106210): ATP-binding cassette, subfamily C (CFTR/MRP), member 1 [K05665; EC 7.6.2.3]
SNQ2_1 (QC763_403890): ATP-binding cassette transporter snq2 [K08711]

Name of this pathway: ABC transporters - Podospora pseudopauciseta
KEGG pathway ppsp02010
Class: Environmental Information Processing > Membrane transport

The ATP-binding cassette (ABC) transporters form one of the largest known protein families, and are widespread in bacteria, archaea, and eukaryotes. They couple ATP hydrolysis to active transport of a wide variety of substrates such as ions, sugars, lipids, sterols, peptides, proteins, and drugs. The structure of a prokaryotic ABC transporter usually consists of three components; typically two integral membrane proteins each having six transmembrane segments, two peripheral proteins that bind and hydrolyze ATP, and a periplasmic (or lipoprotein) substrate-binding protein. Many of the genes for the three components form operons as in fact observed in many bacterial and archaeal genomes. On the other hand, in a typical eukaryotic ABC transporter, the membrane spanning protein and the ATP-binding protein are fused, forming a multi-domain protein with the membrane-spanning domain (MSD) and the nucleotide-binding domain (NBD).
